Pyrimidine degradation in Nanobdella aerobiophila

Genome GCF_023169545.1 (Other_Archaea); 2 of 7 orthologous groups present.

- PncA, Ureidoacrylate amidohydrolase (COG1335; EC 3.5.1.110): MJ2HA_RS03105 (WP_258393088.1, 184 aa)
- NfnB, Malonic semialdehyde reductase (COG0778; EC 1.1.1.298): MJ2HA_RS03065 (WP_258393080.1, 201 aa)
Not found in this genome: SsuD (COG2141), RidA (COG0251), YdfG (COG4221), RutF (COG1853), UraA (COG2233)
